RNA processing > pre-mRNA splicing > U1/U2/U4/U5-associated Sm accessory ribonucleoprotein complex > component Sm-D3
Arabidopsis thaliana, MapMan bin assignment (PLAZA 5.0)

Identifier: 16.2.2.4
Parent bin: RNA processing > pre-mRNA splicing > U1/U2/U4/U5-associated Sm accessory ribonucleoprotein complex

Genes assigned to this bin (2):
- AT1G20580 (Small nuclear ribonucleoprotein family protein)
- SmD3 (snRNP core protein SMD3)
